tetrapyrrole biosynthesis I (from glutamate)

Organism: Zea mays Ms71
Source: MaizeGDB_E2P2_Ms71 E2P2 pathway table (computationally predicted pathway/genome database)

Steps:
1. a tRNAglu + L-glutamate + ATP => an L-glutamyl-[tRNAGlu] + diphosphate + AMP (EC 6.1.1.17; GLURS-RXN)
   enzyme: glutamate--tRNA ligase, encoded by Zm00035ab003690, Zm00035ab022990, Zm00035ab121340, Zm00035ab159890, Zm00035ab210800, Zm00035ab215070, Zm00035ab218740, Zm00035ab237830, Zm00035ab360970, Zm00035ab417610
2. an L-glutamyl-[tRNAGlu] + NADPH + H+ => (S)-4-amino-5-oxopentanoate + NADP+ + a tRNAglu (EC 1.2.1.70; GLUTRNAREDUCT-RXN)
   enzyme: glutamyl-tRNA reductase, encoded by Zm00035ab045800, Zm00035ab227940, Zm00035ab448770
3. (S)-4-amino-5-oxopentanoate => 5-aminolevulinate (EC 5.4.3.8; GSAAMINOTRANS-RXN)
   enzyme: glutamate-1-semialdehyde 2,1-aminomutase, encoded by Zm00035ab302590
4. 2 5-aminolevulinate => H+ + 2 H2O + porphobilinogen (EC 4.2.1.24; PORPHOBILSYNTH-RXN)
   enzyme: porphobilinogen synthase, encoded by Zm00035ab234660
5. 4 porphobilinogen + H2O => preuroporphyrinogen + 4 ammonium (EC 2.5.1.61; OHMETHYLBILANESYN-RXN)
   enzyme: hydroxymethylbilane synthase, encoded by Zm00035ab214060, Zm00035ab240700
6. preuroporphyrinogen => uroporphyrinogen-III + H2O (EC 4.2.1.75; UROGENIIISYN-RXN)
   enzyme: uroporphyrinogen-III synthase, encoded by Zm00035ab006900

Genes (18): Zm00035ab003690, Zm00035ab022990, Zm00035ab121340, Zm00035ab159890, Zm00035ab210800, Zm00035ab215070, Zm00035ab218740, Zm00035ab237830, Zm00035ab360970, Zm00035ab417610, Zm00035ab045800, Zm00035ab227940, Zm00035ab448770, Zm00035ab302590, Zm00035ab234660, Zm00035ab214060, Zm00035ab240700, Zm00035ab006900

Identifier: PWY-5188
Pathway class: Tetrapyrrole Biosynthesis
Part of: superpathway of proto- and siroheme biosynthesis
Linked pathways: uroporphyrinogen-III -> heme b biosynthesis II (oxygen-independent) -> siroheme biosynthesis
Evidence in the reference record: experimental

Summary (from the reference record of this pathway):
Tetrapyrroles are compounds whose molecules have four rings of the pyrrole type, generally linked together by single-atom bridges between the alpha positions of the five-membered pyrrole rings. Tetrapyrroles function as a metal-binding cofactor in many important enzymes, proteins and pigments, such as heme, chlorophyll, cobalamine (vitamin B12), siroheme, and cofator F430. The biosynthesis of all of these cofactors start in a similar manner, with the production of the intermediate uroporphyrinogen-III. This intermediate is an important branch point: its methylation directs it toward siroheme, cobalamin or cofactor F430 synthesis, while decarboxylation directs it toward the synthesis of heme and chlorophyll [PMID 14633982]. The tetrapyrrole biosynthetic pathway shown here, which starts with glutamate, is found in plants, many bacteria (including Escherichia coli), and the archaea. The bisynthetic pathway proceed proceed through the important intermediate uroporphyrinogen-III, which is a major branch point that leads to biosynthesis of different tetrapyrrole compounds.
